DNA replication in Rhodotorula toruloides NP11

Class: Genetic information processing. Proteins placed by automatic annotation (unreviewed entries).

Member: ribonucleoside-diphosphate reductase (EC 1.17.4.1). Genes: RHTO_06445 (M7WDC1)
  a 2'-deoxyribonucleoside 5'-diphosphate + [thioredoxin]-disulfide + H2O = a ribonucleoside 5'-diphosphate + [thioredoxin]-dithiol [RHEA:23252]
